Pantothenate and CoA biosynthesis - Actinoalloteichus fjordicus
KEGG pathway acad00770
Organism: Actinoalloteichus fjordicus (Prokaryotes > Bacteria > Actinomycetota > Actinoalloteichus)
Derived from the reference map by orthology, which does not show that the pathway is active here.
Class: Metabolism > Metabolism of cofactors and vitamins

## Pantothenate biosynthesis, valine/L-aspartate => pantothenate (module M00119, complete in this genome)
Step 1: L-Valine <=> 3-Methyl-2-oxobutanoic acid. L-Valine + 2-Oxoglutarate <=> 3-Methyl-2-oxobutanoic acid + L-Glutamate (R01214, EC 2.6.1.42). Catalysed by branched-chain amino acid aminotransferase: UA74_25040.
Step 2: 3-Methyl-2-oxobutanoic acid => 2-Dehydropantoate. 5,10-Methylenetetrahydrofolate + 3-Methyl-2-oxobutanoic acid + H2O <=> Tetrahydrofolate + 2-Dehydropantoate (R01226, EC 2.1.2.11). Catalysed by 3-methyl-2-oxobutanoate hydroxymethyltransferase: UA74_25175.
Step 3: 2-Dehydropantoate <=> (R)-Pantoate. (R)-Pantoate + NADP+ <=> 2-Dehydropantoate + NADPH + H+ (R02472, EC 1.1.1.169). Catalysed by 2-dehydropantoate 2-reductase: UA74_06855, UA74_07380.
Step 4: New starting compound: L-Aspartate => beta-Alanine. L-Aspartate <=> beta-Alanine + CO2 (R00489, EC 4.1.1.11). Catalysed by aspartate 1-decarboxylase: UA74_01600.
Step 5: (R)-Pantoate + beta-Alanine => Pantothenate. ATP + (R)-Pantoate + beta-Alanine <=> AMP + Diphosphate + Pantothenate (R02473, EC 6.3.2.1). Catalysed by pantoate--beta-alanine ligase: UA74_01595.

## Coenzyme A biosynthesis, pantothenate => CoA (module M00120, complete in this genome)
Step 1: Pantothenate => D-4'-Phosphopantothenate. ATP + Pantothenate <=> ADP + D-4'-Phosphopantothenate (R03018, EC 2.7.1.33). Catalysed by type I pantothenate kinase: UA74_30295; type III pantothenate kinase: UA74_01605.
Step 2: D-4'-Phosphopantothenate => (R)-4'-Phosphopantothenoyl-L-cysteine. CTP + D-4'-Phosphopantothenate + L-Cysteine <=> CMP + Diphosphate + (R)-4'-Phosphopantothenoyl-L-cysteine (R04231, EC 6.3.2.5). Catalysed by phosphopantothenoylcysteine decarboxylase / phosphopantothenate---cysteine ligase: UA74_12235.
Step 3: (R)-4'-Phosphopantothenoyl-L-cysteine => Pantetheine 4'-phosphate. (R)-4'-Phosphopantothenoyl-L-cysteine <=> Pantetheine 4'-phosphate + CO2 (R03269, EC 4.1.1.36). Catalysed by phosphopantothenoylcysteine decarboxylase / phosphopantothenate---cysteine ligase: UA74_12235.
Step 4: Pantetheine 4'-phosphate <=> Dephospho-CoA. ATP + Pantetheine 4'-phosphate <=> Diphosphate + Dephospho-CoA (R03035, EC 2.7.7.3). Catalysed by pantetheine-phosphate adenylyltransferase: UA74_25615.
Step 5: Dephospho-CoA => CoA. ATP + Dephospho-CoA <=> ADP + CoA (R00130, EC 2.7.1.24). Catalysed by dephospho-CoA kinase: UA74_10680.

## Further reactions
- 3-Aminopropanal => beta-Alanine. 3-Aminopropanal + NAD+ + H2O <=> beta-Alanine + NADH + H+ (R00904, EC 1.2.1.3). Catalysed by aldehyde dehydrogenase (NAD+): UA74_07955, UA74_13565, UA74_14380, UA74_27400.
- CoA + Apo-[acyl-carrier protein] => Acyl-carrier protein + Adenosine 3',5'-bisphosphate. CoA + Apo-[acyl-carrier protein] <=> Adenosine 3',5'-bisphosphate + Acyl-carrier protein (R01625, EC 2.7.8.7, 2.7.8.-). Catalysed by holo-[acyl-carrier protein] synthase: UA74_27990; enterobactin synthetase component D / holo-[acyl-carrier protein] synthase: UA74_14440; 4'-phosphopantetheinyl transferase: UA74_21000.
- Acyl-carrier protein => Pantetheine 4'-phosphate + Apo-[acyl-carrier protein]. Acyl-carrier protein + H2O <=> Pantetheine 4'-phosphate + Apo-[acyl-carrier protein] (R01623, EC 3.1.4.14). Catalysed by [acyl-carrier-protein] phosphodiesterase: UA74_13475.
- Pyruvate => (S)-2-Acetolactate. (S)-2-Acetolactate + CO2 <=> 2 Pyruvate (R00226, EC 2.2.1.6). Catalysed by acetolactate synthase I/II/III large subunit: UA74_25940; acetolactate synthase I/III small subunit: UA74_25935.
- (S)-2-Acetolactate => (R)-2,3-Dihydroxy-3-methylbutanoate. (R)-2,3-Dihydroxy-3-methylbutanoate + NADP+ <=> (S)-2-Acetolactate + NADPH + H+ (R04439, EC 1.1.1.86). Catalysed by ketol-acid reductoisomerase: UA74_25930.
- (R)-2,3-Dihydroxy-3-methylbutanoate => 3-Methyl-2-oxobutanoic acid. (R)-2,3-Dihydroxy-3-methylbutanoate <=> 3-Methyl-2-oxobutanoic acid + H2O (R04441, EC 4.2.1.9). Catalysed by dihydroxy-acid dehydratase: UA74_25950.
- 3-Ureidopropionate => beta-Alanine. 3-Ureidopropionate + H2O <=> beta-Alanine + CO2 + Ammonia (R00905, EC 3.5.1.6). Catalysed by beta-ureidopropionase / N-carbamoyl-L-amino-acid hydrolase: UA74_24015, UA74_26310.
- Pantetheine => Pantetheine 4'-phosphate. ATP + Pantetheine <=> ADP + Pantetheine 4'-phosphate (R02971, EC 2.7.1.33). Catalysed by type I pantothenate kinase: UA74_30295; type III pantothenate kinase: UA74_01605.
- N-((R)-Pantothenoyl)-L-cysteine => (R)-4'-Phosphopantothenoyl-L-cysteine. ATP + N-((R)-Pantothenoyl)-L-cysteine <=> ADP + (R)-4'-Phosphopantothenoyl-L-cysteine (R04391, EC 2.7.1.33). Catalysed by type I pantothenate kinase: UA74_30295; type III pantothenate kinase: UA74_01605.

## Modules complete in this genome
- Valine/isoleucine biosynthesis, pyruvate => valine / 2-oxobutanoate => isoleucine (M00019)
- Pantothenate biosynthesis, valine/L-aspartate => pantothenate (M00119)
- Coenzyme A biosynthesis, pantothenate => CoA (M00120)
